# Amino sugar and nucleotide sugar metabolism - Shewanella amazonensis
KEGG pathway saz00520
Organism: Shewanella amazonensis (Prokaryotes > Bacteria > other Gammaproteobacteria > Shewanella)
Derived from the reference map by orthology, which does not show that the pathway is active here.
Class: Metabolism > Glycan biosynthesis and metabolism

## UDP-MurNAc biosynthesis, Fru-6P => UDP-MurNAc (module M00995, complete in this genome)
(1) D-Fructose 6-phosphate => D-Glucosamine 6-phosphate. L-Glutamine + D-Fructose 6-phosphate <=> L-Glutamate + D-Glucosamine 6-phosphate (R00768, EC 2.6.1.16). Catalysed by glutamine---fructose-6-phosphate transaminase (isomerizing): Sama_0945, Sama_3639.
(2) D-Glucosamine 6-phosphate <=> alpha-D-Glucosamine 1-phosphate. alpha-D-Glucosamine 1-phosphate <=> D-Glucosamine 6-phosphate (R02060, EC 5.4.2.10). Catalysed by phosphoglucosamine mutase: Sama_2243, Sama_0956.
(3) alpha-D-Glucosamine 1-phosphate => N-Acetyl-alpha-D-glucosamine 1-phosphate. Acetyl-CoA + alpha-D-Glucosamine 1-phosphate <=> CoA + N-Acetyl-alpha-D-glucosamine 1-phosphate (R05332, EC 2.3.1.157). Catalysed by bifunctional UDP-N-acetylglucosamine pyrophosphorylase / glucosamine-1-phosphate N-acetyltransferase: Sama_3642.
(4) N-Acetyl-alpha-D-glucosamine 1-phosphate => UDP-N-acetyl-alpha-D-glucosamine. UTP + N-Acetyl-alpha-D-glucosamine 1-phosphate <=> Diphosphate + UDP-N-acetyl-alpha-D-glucosamine (R00416, EC 2.7.7.23). Catalysed by bifunctional UDP-N-acetylglucosamine pyrophosphorylase / glucosamine-1-phosphate N-acetyltransferase: Sama_3642.
(5) UDP-N-acetyl-alpha-D-glucosamine => UDP-N-acetyl-3-(1-carboxyvinyl)-D-glucosamine. Phosphoenolpyruvate + UDP-N-acetyl-alpha-D-glucosamine <=> UDP-N-acetyl-3-(1-carboxyvinyl)-D-glucosamine + Orthophosphate (R00660, EC 2.5.1.7). Catalysed by UDP-N-acetylglucosamine 1-carboxyvinyltransferase: Sama_3075.
(6) UDP-N-acetyl-3-(1-carboxyvinyl)-D-glucosamine => UDP-N-acetylmuramate. UDP-N-acetylmuramate + NAD+ <=> UDP-N-acetyl-3-(1-carboxyvinyl)-D-glucosamine + NADH + H+ (R03191, EC 1.3.1.98). Catalysed by UDP-N-acetylmuramate dehydrogenase: Sama_0196. Alternatively: UDP-N-acetylmuramate + NADP+ <=> UDP-N-acetyl-3-(1-carboxyvinyl)-D-glucosamine + NADPH + H+ (R03192, EC 1.3.1.98). Catalysed by UDP-N-acetylmuramate dehydrogenase: Sama_0196.

## UDP-MurNAc biosynthesis, anhMurNAc => UDP-MurNAc (module M00996, complete in this genome)
(1) 1,6-Anhydro-N-acetyl-beta-muramate => N-Acetylmuramic acid 6-phosphate. ATP + 1,6-Anhydro-N-acetyl-beta-muramate + H2O <=> ADP + N-Acetylmuramic acid 6-phosphate (R12755, EC 2.7.1.170). Catalysed by anhydro-N-acetylmuramic acid kinase: Sama_0848.
(2) N-Acetylmuramic acid 6-phosphate => N-Acetylmuramate. N-Acetylmuramic acid 6-phosphate + H2O <=> N-Acetylmuramate + Orthophosphate (R11785, EC 3.1.3.105). Catalysed by N-acetyl-D-muramate 6-phosphate phosphatase: Sama_1729.
(3) N-Acetylmuramate => N-Acetylmuramic acid alpha-1-phosphate. N-Acetylmuramate + ATP <=> N-Acetylmuramic acid alpha-1-phosphate + ADP (R11024, EC 2.7.1.221). Catalysed by N-acetylmuramate 1-kinase: Sama_2815.
(4) N-Acetylmuramic acid alpha-1-phosphate => UDP-N-acetylmuramate. N-Acetylmuramic acid alpha-1-phosphate + UTP <=> UDP-N-acetylmuramate + Diphosphate (R11025, EC 2.7.7.99). Catalysed by N-acetyl-alpha-D-muramate 1-phosphate uridylyltransferase: Sama_2814.

## UDP-GlcA/GalA biosynthesis, UDP-Glc => UDP-GlcA => UDP-GalA (module M00999, complete in this genome)
(1) UDP-glucose => UDP-glucuronate. UDP-glucose + H2O + 2 NAD+ <=> UDP-glucuronate + 2 NADH + 2 H+ (R00286, EC 1.1.1.22). Catalysed by UDPglucose 6-dehydrogenase: Sama_2236.
(2) UDP-glucuronate <=> UDP-D-galacturonate (R01385, EC 5.1.3.6). Catalysed by UDP-glucuronate 4-epimerase: Sama_2235.

## UDP-Glc biosynthesis, Glc => UDP-Glc (module M00549, partly present)
(1) alpha-D-Glucose => alpha-D-Glucose 6-phosphate. Reaction R01786 or R02189. No gene is listed for this step.
(2) alpha-D-Glucose 6-phosphate <=> D-Glucose 1-phosphate. D-Glucose 1-phosphate <=> alpha-D-Glucose 6-phosphate (R00959, EC 5.4.2.2). Catalysed by phosphoglucomutase: Sama_1706.
(3) D-Glucose 1-phosphate <=> UDP-glucose. UTP + D-Glucose 1-phosphate <=> Diphosphate + UDP-glucose (R00289, EC 2.7.7.9). Catalysed by UTP--glucose-1-phosphate uridylyltransferase: Sama_2223.

## Further reactions
* N-Acetyl-D-glucosamine => N-Acetyl-D-glucosamine 6-phosphate. ATP + N-Acetyl-D-glucosamine <=> ADP + N-Acetyl-D-glucosamine 6-phosphate (R01201, EC 2.7.1.59). Catalysed by N-acetylglucosamine kinase: Sama_1197.
* D-Mannose 6-phosphate <=> D-Mannose 1-phosphate (R01818, EC 5.4.2.8). Catalysed by phosphomannomutase: Sama_1189.
* alpha-D-Galactose => alpha-D-Galactose 1-phosphate. ATP + alpha-D-Galactose <=> ADP + alpha-D-Galactose 1-phosphate (R01092, EC 2.7.1.6). Catalysed by galactokinase: Sama_0536.
* UDP-glucose <=> UDP-alpha-D-galactose (R00291, EC 5.1.3.2). Catalysed by UDP-glucose 4-epimerase: Sama_2224.
* UDP-N-acetyl-alpha-D-glucosamine <=> UDP-N-acetyl-D-mannosamine (R00420, EC 5.1.3.14). Catalysed by UDP-N-acetylglucosamine 2-epimerase (non-hydrolysing): Sama_2261, Sama_2332.
* N-Acetyl-D-glucosamine 6-phosphate => D-Glucosamine 6-phosphate. N-Acetyl-D-glucosamine 6-phosphate + H2O <=> D-Glucosamine 6-phosphate + Acetate (R02059, EC 3.5.1.25). Catalysed by N-acetylglucosamine-6-phosphate deacetylase: Sama_0946, Sama_1198.
* N-Acetyl-D-glucosamine => N-Acetyl-D-glucosamine 6-phosphate. Protein N(pi)-phospho-L-histidine + N-Acetyl-D-glucosamine <=> Protein histidine + N-Acetyl-D-glucosamine 6-phosphate (R05199, EC 2.7.1.193). Catalysed by sugar PTS system EIIA component: Sama_1649.
* N-Acetyl-D-glucosamine => N-Acetyl-alpha-D-glucosamine 1-phosphate. N-Acetyl-D-glucosamine + ATP <=> N-Acetyl-alpha-D-glucosamine 1-phosphate + ADP (R08968, EC 2.7.1.162, 2.7.1.-). Catalysed by N-acetylmuramate 1-kinase: Sama_2815.
* D-Glucosamine => D-Glucosamine 6-phosphate. ATP + D-Glucosamine <=> ADP + D-Glucosamine 6-phosphate (R01961, EC 2.7.1.8). Catalysed by glucosamine kinase: Sama_0944, Sama_0298.
* Chitobiose => N-Acetyl-D-glucosamine. Chitobiose + H2O <=> 2 N-Acetyl-D-glucosamine (R00022, EC 3.2.1.52). Catalysed by beta-N-acetylhexosaminidase: Sama_1326; hexosaminidase: Sama_0943.
* N-Acetylmuramate => N-Acetylmuramic acid 6-phosphate. N-Acetylmuramate + Protein N(pi)-phospho-L-histidine <=> N-Acetylmuramic acid 6-phosphate + Protein histidine (R08559, EC 2.7.1.192). Catalysed by sugar PTS system EIIA component: Sama_1649.
* alpha-D-Glucose 6-phosphate <=> beta-D-Fructose 6-phosphate (R02740, EC 5.3.1.9). Catalysed by glucose-6-phosphate isomerase: Sama_0912.
* alpha-D-Glucose 6-phosphate <=> D-Fructose 6-phosphate (R13199, EC 5.3.1.9). Catalysed by glucose-6-phosphate isomerase: Sama_0912.
* D-Glucose 1-phosphate <=> ADP-glucose. ATP + D-Glucose 1-phosphate <=> Diphosphate + ADP-glucose (R00948, EC 2.7.7.27). Catalysed by glucose-1-phosphate adenylyltransferase: Sama_2450.
* D-Fructose => D-Fructose 6-phosphate. ATP + D-Fructose <=> ADP + D-Fructose 6-phosphate (R00760, EC 2.7.1.4). Catalysed by fructokinase: Sama_0561, Sama_1405, Sama_2231, Sama_0291.
* D-Glucose => alpha-D-Glucose 6-phosphate. Protein N(pi)-phospho-L-histidine + D-Glucose <=> Protein histidine + alpha-D-Glucose 6-phosphate (R02738, EC 2.7.1.199). Catalysed by sugar PTS system EIIA component: Sama_1649; glucose PTS system EIICB or EIICBA component: Sama_1133.

## Other genes on the map
* Sama_2259: MviM protein [K13016; EC 1.1.1.335]
* Sama_2258: putative acetyltransferase [K13018; EC 2.3.1.201]
* Sama_2260: UDP-glucose/GDP-mannose dehydrogenase [K02474; EC 1.1.1.136, 1.1.1.-]

## Modules complete in this genome
* UDP-GlcNAc biosynthesis, prokaryotes, Fru-6P => UDP-GlcNAc (M00909)
* UDP-MurNAc biosynthesis, Fru-6P => UDP-MurNAc (M00995)
* UDP-GlcA/GalA biosynthesis, UDP-Glc => UDP-GlcA => UDP-GalA (M00999)
* UDP-MurNAc biosynthesis, anhMurNAc => UDP-MurNAc (M00996)
